7-cyano-7-deazaguanine biosynthesis in Chryseobacterium taklimakanense

Class: Purine metabolism. Proteins placed by automatic annotation (unreviewed entries).

Member: 6-carboxytetrahydropterin synthase (EC 4.1.2.50). Genes: SAMEA4412677_02018 (A0A239XRX4)
  7,8-dihydroneopterin 3'-triphosphate + H2O = 6-carboxy-5,6,7,8-tetrahydropterin + triphosphate + acetaldehyde + 2 H(+) [RHEA:27966]
Member: 7-carboxy-7-deazaguanine synthase (EC 4.3.99.3). Genes: queE (SAMEA4412677_01437, A0A239XEI9)
  6-carboxy-5,6,7,8-tetrahydropterin + H(+) = 7-carboxy-7-carbaguanine + NH4(+) [RHEA:27974]
